KCNK3
Organism: Homo sapiens
Evidence: text mining, prediction, high-throughput screens or automatic expansion of pathway diagrams; not curated as such by hand
Identifier: O14649
Protein name: Potassium channel subfamily K member 3

Text-mined or predicted regulation:
HNF1B (Hepatocyte nuclear factor 1-beta) induces transcription of KCNK3 [ExTRI; PMID 18029548]
HNF4A (Hepatocyte nuclear factor 4-alpha) induces transcription of KCNK3 [ExTRI, PAZAR, DoRothEA confidence D; PMID 17344191]
Transcription factors without a cited paper, each regulates transcription of KCNK3: ADNP, ZNF92 [ReMap, DoRothEA confidence D]; CTCF, E2F1, EGR1, ESR1, FOXA1, GATA2, STAT1, TFAP2C, ZNF263 [PAZAR, DoRothEA confidence D]; REST [ENCODE-proximal, ReMap, DoRothEA confidence D]